Steroid degradation - Candidatus Pseudomonas adelgestsugas
KEGG pathway pade00984
Organism: Candidatus Pseudomonas adelgestsugas (Prokaryotes > Bacteria > other Gammaproteobacteria > Pseudomonas)
The steps and any description are KEGG's general ones. This genome's genes are matched to them by orthology.
Class: Metabolism > Xenobiotics biodegradation and metabolism

Reactions
- 3-[(3aS,4S,5R,7aS)-5-Hydroxy-7a-methyl-1-oxooctahydro-1H-inden-4-yl]-3-oxopropanoyl-CoA => Acetyl-CoA + (3aS,4S,5R,7aS)-5-Hydroxy-7a-methyl-1-oxooctahydro-1H-indene-4-carboxyl-CoA. 3-[(3aS,4S,5R,7aS)-5-Hydroxy-7a-methyl-1-oxooctahydro-1H-inden-4-yl]-3-oxopropanoyl-CoA + CoA <=> (3aS,4S,5R,7aS)-5-Hydroxy-7a-methyl-1-oxooctahydro-1H-indene-4-carboxyl-CoA + Acetyl-CoA (R13479, EC 2.3.1.16). Catalysed by acetyl-CoA acyltransferase: fadA (C3B55_00715).
- 9-Carboxy-6-methyl-3,7-dioxononanoyl-CoA => Acetyl-CoA + 7-Carboxy-4-methyl-5-oxoheptanoyl-CoA. 9-Carboxy-6-methyl-3,7-dioxononanoyl-CoA + CoA <=> 7-Carboxy-4-methyl-5-oxoheptanoyl-CoA + Acetyl-CoA (R13483, EC 2.3.1.16). Catalysed by acetyl-CoA acyltransferase: fadA.
- 3,24-Dioxocholest-4-en-26-oyl-CoA => Propanoyl-CoA + 3-Oxochol-4-en-24-oyl-CoA. 3,24-Dioxocholest-4-en-26-oyl-CoA + CoA <=> 3-Oxochol-4-en-24-oyl-CoA + Propanoyl-CoA (R13467, EC 2.3.1.16). Catalysed by acetyl-CoA acyltransferase: fadA.
- 3,22-Dioxochol-4-en-24-oyl-CoA => Acetyl-CoA + 3-Oxopregnene-20-carboxyl-CoA. 3,22-Dioxochol-4-en-24-oyl-CoA + CoA <=> 3-Oxopregnene-20-carboxyl-CoA + Acetyl-CoA (R13471, EC 2.3.1.16). Catalysed by acetyl-CoA acyltransferase: fadA.
